One subsystem of EMBL GEMs Lysobacter antibioticus ATCC 29479, a genome-scale metabolic model of Lysobacter antibioticus ATCC 29479: 18 reactions and 26 genes.
The model file names no subsystems; reactions are grouped by the subsystem or pathway that their identifiers have in BiGG, VMH, KEGG or MetaCyc, so a group may be only a fragment of its pathway.

1. Alcohol dehydrogenase (ethanol, NADP), EC 1.1.1.1, 1.1.1.184, 1.1.1.2
   Ethanol + NADP+ ⇌ Acetaldehyde + H+ + NADPH  (cytosol)
   Genes: WP_057971515.1

2. Enolase, EC 4.2.1.11
   D-Glycerate 2-phosphate ⇌ H2O + Phosphoenolpyruvate  (cytosol)
   Genes: WP_057970826.1

3. Pyruvate kinase, EC 2.7.1.40
   ADP + H+ + Phosphoenolpyruvate → ATP + Pyruvate  (cytosol)
   Genes: WP_057917106.1 or WP_057972828.1

4. Pyruvate dehydrogenase, EC 2.3.1.12
   CoA + NAD+ + Pyruvate → Acetyl-CoA + CO2 + NADH  (cytosol)
   Genes: (WP_057917874.1 and WP_057971623.1 and WP_082638506.1) or (WP_057971512.1 and WP_057971623.1 and WP_082638506.1)

5. Phosphoenolpyruvate synthase, EC 2.7.9.2
   ATP + H2O + Pyruvate → AMP + 2 H+ + Phosphoenolpyruvate + Phosphate  (cytosol)
   Genes: WP_057971752.1 or WP_057972491.1

6. Fructose-bisphosphatase, EC 3.1.3.11
   D-Fructose 1,6-bisphosphate + H2O → D-Fructose 6-phosphate + Phosphate  (cytosol)
   Genes: WP_057973083.1

7. Glucose-6-phosphate isomerase, EC 5.3.1.9
   D-Glucose 6-phosphate ⇌ D-Fructose 6-phosphate  (cytosol)
   Genes: WP_082638341.1

8. Hexokinase (D-glucose:ATP), EC 2.7.1.2
   ATP + D-Glucose → ADP + D-Glucose 6-phosphate + H+  (cytosol)
   Genes: WP_057917967.1 or WP_057970989.1 or WP_057972493.1 or WP_082638221.1

9. PEPCK re, EC 4.1.1.32
   GTP + Oxaloacetate → CO2 + GDP + Phosphoenolpyruvate  (cytosol)
   Genes: WP_082639050.1

10. Phosphoglycerate mutase, EC 5.4.2.12
   D-Glycerate 2-phosphate ⇌ 3-Phospho-D-glycerate  (cytosol)
   Genes: WP_031371358.1 or WP_057918854.1 or WP_057972387.1

11. Phosphoglycerate kinase, EC 2.7.2.3
   3-Phospho-D-glycerate + ATP ⇌ 3-Phospho-D-glyceroyl phosphate + ADP  (cytosol)
   Genes: WP_057972678.1

12. Glyceraldehyde-3-phosphate dehydrogenase, EC 1.2.1.59
   Glyceraldehyde 3-phosphate + NAD+ + Phosphate ⇌ 3-Phospho-D-glyceroyl phosphate + H+ + NADH  (cytosol)
   Genes: WP_057919029.1

13. Triose-phosphate isomerase, EC 5.3.1.1
   Dihydroxyacetone phosphate ⇌ Glyceraldehyde 3-phosphate  (cytosol)
   Genes: WP_057970497.1

14. 1,4-alpha-glucan branching enzyme (glycogen -> bglycogen), EC 2.4.1.18
   Glycogen → Branching glycogen  (cytosol)

15. Glycogen debranching enzyme (bglycogen -> glycogen), EC 2.4.1.18
   Branching glycogen → Glycogen  (cytosol)
   Genes: WP_082638712.1

16. Glycogen phosphorylase
   Glycogen + Phosphate → D-Glucose 1-phosphate  (cytosol)

17. Glucose-1-phosphate adenylyltransferase, EC 2.7.7.27
   ATP + D-Glucose 1-phosphate + H+ → ADPglucose + Diphosphate  (cytosol)
   Genes: WP_057971764.1

18. Glycogen synthase (ADPGlc), EC 2.4.1.21
   ADPglucose → ADP + Glycogen + H+  (cytosol)
   Genes: WP_057919131.1

Genes: WP_057971515.1, WP_057970826.1, WP_057973083.1, WP_057919029.1, WP_057919131.1, WP_082638712.1, WP_057971764.1, WP_057917967.1, WP_057970989.1, WP_057972493.1, WP_082638221.1, WP_057917874.1, WP_057971623.1, WP_082638506.1, WP_057971512.1, WP_082639050.1, WP_082638341.1, WP_057972678.1, WP_031371358.1, WP_057918854.1, WP_057972387.1, WP_057971752.1, WP_057972491.1, WP_057917106.1, WP_057972828.1, WP_057970497.1

Subsystem: Glycolysis / Gluconeogenesis